Organism: Ceratophyllum demersum
Source: MapMan bin assignment (PLAZA 5.0)

Catalytic subunit alpha (2):
CDE04G0841, CDE07G0442

Subunit beta (3):
CDE02G4068, CDE08G0246, CDE08G0356

Subunit gamma (4):
CDE05G1334, CDE04G0971, CDE02G3087, CDE06G0312

Subunit betagamma (3):
CDE01G0552, CDE05G2787, CDE12G0773

MapMan bin: Multi-process regulation > SnRK1-kinase regulatory system > SnRK1 protein kinase complex
Identifier: 27.3.1
Parent bin: Multi-process regulation > SnRK1-kinase regulatory system
Child terms with annotated genes: Multi-process regulation > SnRK1-kinase regulatory system > SnRK1 protein kinase complex > catalytic subunit alpha (2); Multi-process regulation > SnRK1-kinase regulatory system > SnRK1 protein kinase complex > regulatory subunit beta (3); Multi-process regulation > SnRK1-kinase regulatory system > SnRK1 protein kinase complex > regulatory subunit gamma (4); Multi-process regulation > SnRK1-kinase regulatory system > SnRK1 protein kinase complex > regulatory subunit betagamma (3)
